Organism: Capra hircus. Proteins placed by automatic annotation (unreviewed entries).

Member: leukotriene-A4 hydrolase (EC 3.3.2.6). Genes: LTA4H (A0A452F0G8)
  leukotriene A4 + H2O = leukotriene B4 [RHEA:22324]

Pathway: leukotriene B4 biosynthesis (lipid metabolism) in Capra hircus.
